Organism: Streptococcus equinus ATCC 700338. Proteins placed by automatic annotation (unreviewed entries).

Sub-pathway: D-tagatose 6-phosphate from D-galactose 6-phosphate
Step 1 of 1: galactose-6-phosphate isomerase (EC 5.3.1.26). Genes: lacA (HMPREF9319_0150, E0PBC7), lacB (HMPREF9319_0151, E0PBC8)
  aldehydo-D-galactose 6-phosphate = keto-D-tagatose 6-phosphate [RHEA:13033]

Pathway: D-galactose 6-phosphate degradation (carbohydrate metabolism) in Streptococcus equinus ATCC 700338.
